MapMan bin: RNA biosynthesis > RNA polymerase III-dependent transcription > TFIIIf transcription factor heterodimer > large subunit
Species: Cenchrus purpureus
Database: MapMan bin assignment (PLAZA 5.0)
Identifier: 15.4.6.2
Parent bin: RNA biosynthesis > RNA polymerase III-dependent transcription > TFIIIf transcription factor heterodimer

Genes assigned to this bin (7):
- GWHGAORA023225
- GWHGAORA023808
- GWHGAORA030661
- GWHGAORA045734
- GWHGAORA045762
- GWHGAORA059239
- GWHGAORA061483
